# Cell cycle organisation > DNA replication > elongation

Organism: Brassica oleracea
Source: MapMan bin assignment (PLAZA 5.0)

Cell cycle organisation > DNA replication > elongation > DNA polymerase alpha complex (5):
- BolC2t08435H
- BolC2t08466H
- BolC2t11212H
- BolC4t26514H
- BolC7t42987H

Cell cycle organisation > DNA replication > elongation > DNA polymerase delta complex (5):
BolC3t18498H, BolC4t28450H, BolC5t29544H, BolC6t40272H, BolC9t55720H

Cell cycle organisation > DNA replication > elongation > DNA polymerase epsilon complex (4):
- BolC5t29391H
- BolC3t15542H
- BolC4t23910H
- BolC3t15529H

Cell cycle organisation > DNA replication > elongation > DNA-tracking platform (11):
- BolC8t51866H
- BolC8t49737H
- BolC8t52592H
- BolC4t23656H
- BolC2t07133H
- BolC6t38263H
- BolC5t30765H
- BolC7t44638H
- BolC2t09486H
- BolC2t11892H
- BolC9t54514H

Cell cycle organisation > DNA replication > elongation > single-stranded-DNA binding RPA complex (9):
- BolC1t01228H
- BolC1t05863H
- BolC2t10676H
- BolC3t12936H
- BolC4t26964H
- BolC7t41345H
- BolC7t45528H
- BolC9t53717H
- BolC9t55651H

Identifier: 13.2.3
Parent bin: Cell cycle organisation > DNA replication
Child terms with annotated genes: Cell cycle organisation > DNA replication > elongation > DNA polymerase alpha complex (5); Cell cycle organisation > DNA replication > elongation > DNA polymerase delta complex (5); Cell cycle organisation > DNA replication > elongation > DNA polymerase epsilon complex (4); Cell cycle organisation > DNA replication > elongation > DNA-tracking platform (11); Cell cycle organisation > DNA replication > elongation > single-stranded-DNA binding RPA complex (9)
